One subsystem of 16bestgem Fucus serratus MALE, a genome-scale metabolic model of Fucus serratus: 10 reactions and 19 genes.

1. RXN-16112
   (7Z,10Z,13Z,16Z)-3-oxodocosatetraenoyl-CoA + NADPH + H+ -> (3R,7Z,10Z,13Z,16Z)-3-hydroxydocosatetraenoyl-CoA + NADP+  (cytosol)
   Genes: (F_serratus_M_contig1007_166_1) or (F_serratus_M_contig569_16026_1)

2. RXN-16113
   (3R,7Z,10Z,13Z,16Z)-3-hydroxydocosatetraenoyl-CoA -> (2E,7Z,10Z,13Z,16Z)-docosapentaenoyl-CoA + H2O  (cytosol)
   Genes: (F_serratus_M_contig1831_5140_1 and F_serratus_M_contig552_15772_1) or (F_serratus_M_contig101_199_1)

3. RXN-16114
   (2E,7Z,10Z,13Z,16Z)-docosapentaenoyl-CoA + NADPH + H+ -> adrenoyl-CoA + NADP+  (cytosol)
   Genes: (F_serratus_M_contig408_12616_1) or (F_serratus_M_contig465_14014_1)

4. RXN-17109
   (9Z,12Z,15Z,18Z)-3-oxotetracosatetraenoyl-CoA + NADPH + H+ -> NADP+ + (3R,9Z,12Z,15Z,18Z)-3-hydroxytetracosatetraenoyl-CoA  (cytosol)
   Genes: (F_serratus_M_contig1007_166_1) or (F_serratus_M_contig569_16026_1)

5. RXN-17110
   (3R,9Z,12Z,15Z,18Z)-3-hydroxytetracosatetraenoyl-CoA -> (2E,9Z,12Z,15Z,18Z)-tetracosapentaenoyl-CoA + H2O  (cytosol)
   Genes: (F_serratus_M_contig101_199_1) or (F_serratus_M_contig1831_5140_1 and F_serratus_M_contig552_15772_1)

6. RXN-17111
   (2E,9Z,12Z,15Z,18Z)-tetracosapentaenoyl-CoA + NADPH + H+ -> (9Z,12Z,15Z,18Z)-tetracosatetraenoyl-CoA + NADP+  (cytosol)
   Genes: (F_serratus_M_contig408_12616_1) or (F_serratus_M_contig465_14014_1)

7. RXN-17112
   dioxygen + (9Z,12Z,15Z,18Z)-tetracosatetraenoyl-CoA + 2 a ferrocytochrome b5 + 2 H+ -> (6Z,9Z,12Z,15Z,18Z)-tetracosapentaenoyl-CoA + 2 H2O + 2 a ferricytochrome b5  (cytosol)
   Genes: F_serratus_M_contig680_17846_1

8. RXN-17113
   (6Z,9Z,12Z,15Z,18Z)-tetracosapentaenoyl-CoA + dioxygen -> (2E,6Z,9Z,12Z,15Z,18Z)-tetracosahexaenoyl-CoA + hydrogen peroxide  (cytosol)
   Genes: (F_serratus_M_contig1363_2670_1) or (F_serratus_M_contig1714_4596_1) or (F_serratus_M_contig1074_710_1)

9. RXN-17114
   (2E,6Z,9Z,12Z,15Z,18Z)-tetracosahexaenoyl-CoA + H2O -> (3S,6Z,9Z,12Z,15Z,18Z)-3-hydroxytetracosapentaenoyl-CoA  (cytosol)
   Genes: (F_serratus_M_contig1528_3610_1) or (F_serratus_M_contig72_18412_1) or (F_serratus_M_contig429_13158_1) or (F_serratus_M_contig137_2709_1) or (F_serratus_M_contig455_13792_1 and F_serratus_M_contig793_19222_1) or (F_serratus_M_contig95_20843_1)

10. rxn07743
   CoA + (6Z,9Z,12Z,15Z,18Z)-3-oxotetracosapentaenoyl-CoA -> (4Z,7Z,10Z,13Z,16Z)-docosapentaenoyl-CoA + acetyl-CoA  (cytosol)
   Genes: (F_serratus_M_contig72_18412_1) or (F_serratus_M_contig429_13158_1) or (F_serratus_M_contig137_2697_1) or (F_serratus_M_contig1074_710_1)

Subsystem: (4Z,7Z,10Z,13Z,16Z)-docosapentaenoate biosynthesis (6-desaturase)